Oxidoreductases: acting on the CH-CH group of donors (EC 1.3) in the metabolic network rhea_PLAF7 of Plasmodium falciparum (isolate 3D7)

- dihydroorotate dehydrogenase (quinone): (S)-dihydroorotate + a quinone <=> orotate + a quinol [generic compartment 1]. Genes: PFF0160c. EC 1.3.5.2
